EMBL GEMs Roseovarius indicus B108: Transport, Inner Membrane
Organism: Roseovarius indicus B108
134 reactions and 93 genes.
The model file names no subsystems; reactions are grouped by the subsystem or pathway that their identifiers have in BiGG, VMH, KEGG or MetaCyc, so a group may be only a fragment of its pathway.

- 2,3-diaminopropionate [periplasm] + H+ [periplasm] => 2,3-diaminopropionate [cytosol] + H+ [cytosol]. 2,3-diaminopropionate transport in via proton symport, no gene assigned.
- 2-Acyl-sn-glycero-3-phosphoethanolamine (n-C12:0) [periplasm] => 2-Acyl-sn-glycero-3-phosphoethanolamine (n-C12:0) [cytosol]. 2-Acyl-sn-glycero-3-phosphoethanolamine (n-C12:0) transporter via facilitated diffusion (periplasm), no gene assigned.
- 2-Acyl-sn-glycero-3-phosphoethanolamine (n-C14:0) [periplasm] => 2-Acyl-sn-glycero-3-phosphoethanolamine (n-C14:0) [cytosol]. 2-Acyl-sn-glycero-3-phosphoethanolamine (n-C14:0) transporter via facilitated diffusion (periplasm), no gene assigned.
- 2-Acyl-sn-glycero-3-phosphoethanolamine (n-C14:1) [periplasm] => 2-Acyl-sn-glycero-3-phosphoethanolamine (n-C14:1) [cytosol]. 2-Acyl-sn-glycero-3-phosphoethanolamine (n-C14:1) transporter via facilitated diffusion (periplasm), no gene assigned.
- 2-Acyl-sn-glycero-3-phosphoethanolamine (n-C16:1) [periplasm] => 2-Acyl-sn-glycero-3-phosphoethanolamine (n-C16:1) [cytosol]. 2-Acyl-sn-glycero-3-phosphoethanolamine (n-C16:1) transporter via facilitated diffusion (periplasm), no gene assigned.
- 2-Acyl-sn-glycero-3-phosphoethanolamine (n-C18:1) [periplasm] => 2-Acyl-sn-glycero-3-phosphoethanolamine (n-C18:1) [cytosol]. 2-Acyl-sn-glycero-3-phosphoethanolamine (n-C18:1) transporter via facilitated diffusion (periplasm), no gene assigned.
- 2-Acyl-sn-glycero-3-phosphoglycerol (n-C12:0) [periplasm] => 2-Acyl-sn-glycero-3-phosphoglycerol (n-C12:0) [cytosol]. 2-Acyl-sn-glycero-3-phosphoglycerol (n-C12:0) transporter via facilitated diffusion (periplasm), no gene assigned.
- 2-Acyl-sn-glycero-3-phosphoglycerol (n-C14:1) [periplasm] => 2-Acyl-sn-glycero-3-phosphoglycerol (n-C14:1) [cytosol]. 2-Acyl-sn-glycero-3-phosphoglycerol (n-C14:1) transporter via facilitated diffusion (periplasm), no gene assigned.
- H+ [periplasm] + 2-Dehydro-D-gluconate [periplasm] => H+ [cytosol] + 2-Dehydro-D-gluconate [cytosol]. 2DHGLCNkt tpp, no gene assigned.
- H+ [periplasm] + 3-Methylbutanoic acid [periplasm] => H+ [cytosol] + 3-Methylbutanoic acid [cytosol]. H+/Isovalerate symport (periplasm), no gene assigned.
- H+ [periplasm] + 4-Hydroxybenzaldehyde [periplasm] => H+ [cytosol] + 4-Hydroxybenzaldehyde [cytosol]. 4-hydroxybenzoaldehyde transport in via proton symport  (periplasm), no gene assigned.
- H+ [periplasm] + 4-Hydroxyphenylacetate [periplasm] => H+ [cytosol] + 4-Hydroxyphenylacetate [cytosol]. 4 hydroxyphenylacetate transport in via proton symport periplasm, encoded by WP_057813827.1 or phnF.
- H+ [periplasm] + 4-Hydroxy-L-threonine [periplasm] <=> 4-Hydroxy-L-threonine [cytosol] + H+ [cytosol]. 4-hydroxy-L-threonine transport, no gene assigned.
- Acetoacetate [periplasm] + H+ [periplasm] <=> Acetoacetate [cytosol] + H+ [cytosol]. Acetoacetate transport via proton symport  (periplasm), encoded by RIdsm_RS00095.
- Acetaldehyde [periplasm] <=> Acetaldehyde [cytosol]. Acetaldehyde reversible transport (periplasm), spontaneous (no gene).
- O-Acetyl-L-serine [cytosol] => O-Acetyl-L-serine [periplasm]. O-Acetyl-L-serine export via facilitated transport, encoded by RIdsm_RS25085 or RIdsm_RS29085.
- ATP [cytosol] + H2O [cytosol] + L-Alanine [periplasm] => ADP [cytosol] + L-Alanine [cytosol] + H+ [cytosol] + Phosphate [cytosol]. L-alanine transport via ABC system (periplasm), encoded by (RIdsm_RS24390 and RIdsm_RS07915 and RIdsm_RS07900 and WP_057815117.1 and RIdsm_RS21320) or (RIdsm_RS24390 and RIdsm_RS07915 and WP_057815117.1 and RIdsm_RS21320 and RIdsm_RS10700) or (RIdsm_RS14175 and RIdsm_RS14170 and RIdsm_RS14145 and RIdsm_RS14140 and RIdsm_RS14155).
- ATP [cytosol] + H2O [cytosol] + D-Alanyl-D-alanine [periplasm] => ADP [cytosol] + D-Alanyl-D-alanine [cytosol] + H+ [cytosol] + Phosphate [cytosol]. D-alanyl-D-alanine (DalaDala) transport via ABC system (periplasm), encoded by (RIdsm_RS10390 and RIdsm_RS06230 and RIdsm_RS03545 and WP_057821035.1 and nikC) or (RIdsm_RS10390 and RIdsm_RS06230 and RIdsm_RS03920 and WP_082647342.1 and nikC) or (RIdsm_RS06230 and RIdsm_RS03545 and RIdsm_RS03550 and WP_057821035.1 and nikC).
- L-Arabinose [periplasm] + H+ [periplasm] <=> L-Arabinose [cytosol] + H+ [cytosol]. L-arabinose transport via proton symport (periplasm), encoded by RIdsm_RS19005.
- Arsenite [cytosol] + Sodium [periplasm] => Sodium [cytosol] + Arsenite [periplasm]. Arsenite transporter via sodium antiport (periplasm), encoded by arsB.
- ATP [cytosol] + H2O [cytosol] + L-Aspartate [periplasm] => ADP [cytosol] + L-Aspartate [cytosol] + H+ [cytosol] + Phosphate [cytosol]. L-aspartate transport via ABC system (periplasm) (EC 3.6.3.21), encoded by RIdsm_RS24685 and RIdsm_RS24680 and RIdsm_RS24675 and RIdsm_RS24670.
- L-Aspartate [periplasm] + H+ [periplasm] => L-Aspartate [cytosol] + H+ [cytosol]. L-aspartate transport in via proton symport (periplasm), encoded by RIdsm_RS17640.
- H+ [periplasm] + Butanol [periplasm] <=> H+ [cytosol] + Butanol [cytosol]. Butanol transport via proton symport (periplasm), no gene assigned.
- Butyrate (n-C4:0) [periplasm] + H+ [periplasm] <=> Butyrate (n-C4:0) [cytosol] + H+ [cytosol]. Butyrate transport via proton symport, reversible (periplasm), encoded by RIdsm_RS00095.
- H+ [periplasm] + Benzyl alcohol [periplasm] => H+ [cytosol] + Benzyl alcohol [cytosol]. Benzyl alcohol transport in via proton symport (periplasm), no gene assigned.
- ATP [cytosol] + H2O [cytosol] + Calcium [periplasm] => ADP [cytosol] + Calcium [cytosol] + H+ [cytosol] + Phosphate [cytosol]. Calcium transport via ABC system (periplasm) (EC 3.6.3.8), encoded by RIdsm_RS07655.
- ATP [cytosol] + H2O [cytosol] + Cys-Gly [periplasm] => ADP [cytosol] + Cys-Gly [cytosol] + H+ [cytosol] + Phosphate [cytosol]. L-Cysteinylglycine (Cys-Gly) transport via ABC system (periplasm), encoded by (RIdsm_RS10390 and RIdsm_RS06230 and RIdsm_RS03545 and WP_057821035.1 and nikC) or (RIdsm_RS10390 and RIdsm_RS06230 and RIdsm_RS03920 and WP_082647342.1 and nikC) or (RIdsm_RS06230 and RIdsm_RS03545 and RIdsm_RS03550 and WP_057821035.1 and nikC).
- Choline [periplasm] + H+ [periplasm] => Choline [cytosol] + H+ [cytosol]. Choline transport via proton symport (periplasm), encoded by RIdsm_RS23590.
- Phosphoenolpyruvate [cytosol] + N,N'-diacetylchitobiose [periplasm] => Diacetylchitobiose-6-phosphate [cytosol] + Pyruvate [cytosol]. Chitobiose transport via PEP:Pyr PTS (periplasm), encoded by ptsP.
- CO2 [periplasm] <=> CO2 [cytosol]. CO2 transporter via diffusion (periplasm), spontaneous (no gene).
- ATP [cytosol] + H2O [cytosol] + L-Carnitine [periplasm] => ADP [cytosol] + L-Carnitine [cytosol] + H+ [cytosol] + Phosphate [cytosol]. L-carnitine transport via ABC system (periplasm), encoded by RIdsm_RS21375 and RIdsm_RS05375 and RIdsm_RS05170.
- L-Carnitine [periplasm] + H+ [periplasm] <=> L-Carnitine [cytosol] + H+ [cytosol]. L-carnitine outward transport (H+ antiport), no gene assigned.
- ATP [cytosol] + H2O [cytosol] + D-Carnitine [periplasm] => ADP [cytosol] + D-Carnitine [cytosol] + H+ [cytosol] + Phosphate [cytosol]. D-carnitine transport via ABC system (periplasm), encoded by RIdsm_RS21375 and RIdsm_RS05375 and RIdsm_RS05170.
- D-Carnitine [periplasm] + H+ [periplasm] <=> D-Carnitine [cytosol] + H+ [cytosol]. D-carnitine outward transport (H+ antiport), no gene assigned.
- L-Cysteine [cytosol] => L-Cysteine [periplasm]. L-cysteine export via facilitated transport, encoded by RIdsm_RS25085 or RIdsm_RS29085.
- Dihydroxyacetone [periplasm] <=> Dihydroxyacetone [cytosol]. Dihydroxyacetone transport via facilitated diffusion (periplasm), no gene assigned.
- H+ [periplasm] + D-Lactate [periplasm] <=> H+ [cytosol] + D-Lactate [cytosol]. D-lactate transport via proton symport (periplasm), encoded by RIdsm_RS21575.
- H+ [periplasm] + Deoxyribose [periplasm] <=> H+ [cytosol] + Deoxyribose [cytosol]. Deoxy D ribose transport via proton symport periplasm, no gene assigned.
- Ethanol [periplasm] <=> Ethanol [cytosol]. Ethanol reversible transport via diffusion (periplasm), spontaneous (no gene).
- Formaldehyde [periplasm] <=> Formaldehyde [cytosol]. Formaldehyde transport via diffusion (periplasm), spontaneous (no gene).
- ATP [cytosol] + Enterochelin [cytosol] + H2O [cytosol] => ADP [cytosol] + H+ [cytosol] + Phosphate [cytosol] + Enterochelin [periplasm]. Enterochelin transport2 via ABC system periplasm, encoded by RIdsm_RS01960.
- Formamide [cytosol] <=> Formamide [periplasm]. Formamide transport, no gene assigned.
- ATP [cytosol] + H2O [cytosol] + Sn-Glycero-3-phosphocholine [periplasm] => ADP [cytosol] + Sn-Glycero-3-phosphocholine [cytosol] + H+ [cytosol] + Phosphate [cytosol]. Sn-glycerol-3-phosphocholine transport via ABC system (periplasm), encoded by (ugpC and ugpE and ugpA and ugpB) or (ugpE and ugpA and ugpB and RIdsm_RS03490).
- ATP [cytosol] + H2O [cytosol] + Sn-Glycero-3-phosphoethanolamine [periplasm] => ADP [cytosol] + Sn-Glycero-3-phosphoethanolamine [cytosol] + H+ [cytosol] + Phosphate [cytosol]. Sn-glycerol-3-phosphoethanolamine transport via ABC system (periplasm), encoded by (ugpC and ugpE and ugpA and ugpB) or (ugpE and ugpA and ugpB and RIdsm_RS03490).
- ATP [cytosol] + H2O [cytosol] + Glycerophosphoglycerol [periplasm] => ADP [cytosol] + Glycerophosphoglycerol [cytosol] + H+ [cytosol] + Phosphate [cytosol]. Sn-glycerol-3-phosphoglycerol transport via ABC system (periplasm), encoded by (ugpC and ugpE and ugpA and ugpB) or (ugpE and ugpA and ugpB and RIdsm_RS03490).
- ATP [cytosol] + H2O [cytosol] + Sn-Glycero-3-phospho-1-inositol [periplasm] => ADP [cytosol] + Sn-Glycero-3-phospho-1-inositol [cytosol] + H+ [cytosol] + Phosphate [cytosol]. Sn-glycerol-3-phosphoethanolamine transport via ABC system (periplasm), encoded by (ugpC and ugpE and ugpA and ugpB) or (ugpE and ugpA and ugpB and RIdsm_RS03490).
- ATP [cytosol] + H2O [cytosol] + Glycerophosphoserine [periplasm] => ADP [cytosol] + Glycerophosphoserine [cytosol] + H+ [cytosol] + Phosphate [cytosol]. Sn-glycerol-3-phosphoserine transport via ABC system (periplasm), encoded by (ugpC and ugpE and ugpA and ugpB) or (ugpE and ugpA and ugpB and RIdsm_RS03490).
- L-Galactonate [periplasm] + H+ [periplasm] => L-Galactonate [cytosol] + H+ [cytosol]. L-galactonate transport via proton symport (periplasm), encoded by WP_057813827.1.
- D-Galactarate [periplasm] + H+ [periplasm] <=> D-Galactarate [cytosol] + H+ [cytosol]. D-galactarte transport via proton symport, reversible (periplasm), no gene assigned.
- D-Galacturonate [periplasm] + H+ [periplasm] <=> D-Galacturonate [cytosol] + H+ [cytosol]. D-galacturonate transport via proton symport, reversible (periplasm), encoded by RIdsm_RS23215.
- D-Glucose [periplasm] + H+ [periplasm] => D-Glucose [cytosol] + H+ [cytosol]. D-glucose transport in via proton symport (periplasm), encoded by RIdsm_RS19005.
- D-Glucuronate [periplasm] + H+ [periplasm] <=> D-Glucuronate [cytosol] + H+ [cytosol]. D-glucuronate transport via proton symport, reversible (periplasm), encoded by RIdsm_RS23215.
- ATP [cytosol] + H2O [cytosol] + L-Glutamine [periplasm] => ADP [cytosol] + L-Glutamine [cytosol] + H+ [cytosol] + Phosphate [cytosol]. L-glutamine transport via ABC system (periplasm) (EC 3.6.3.21), encoded by RIdsm_RS14175 and RIdsm_RS14170 and RIdsm_RS14145 and RIdsm_RS14140 and RIdsm_RS14155.
- ATP [cytosol] + H2O [cytosol] + L-Glutamate [periplasm] => ADP [cytosol] + L-Glutamate [cytosol] + H+ [cytosol] + Phosphate [cytosol]. L-glutamate transport via ABC system (periplasm) (EC 3.6.3.21), encoded by RIdsm_RS24685 and RIdsm_RS24680 and RIdsm_RS24675 and RIdsm_RS24670.
- L-Glutamate [periplasm] + H+ [periplasm] <=> L-Glutamate [cytosol] + H+ [cytosol]. L-glutamate transport via proton symport, reversible (periplasm), encoded by RIdsm_RS17640.
- Glycine betaine [periplasm] + H+ [periplasm] => Glycine betaine [cytosol] + H+ [cytosol]. Glycine betaine transport via proton symport (periplasm), no gene assigned.
- ATP [cytosol] + H2O [cytosol] + Glycerol 2-phosphate [periplasm] => ADP [cytosol] + Glycerol 2-phosphate [cytosol] + H+ [cytosol] + Phosphate [cytosol]. Sn-Glycerol 2-phosphate transport via ABC system (periplasm), encoded by (ugpC and ugpE and ugpA and ugpB) or (ugpE and ugpA and ugpB and RIdsm_RS03490).
- ATP [cytosol] + H2O [cytosol] + Glycerol 3-phosphate [periplasm] => ADP [cytosol] + Glycerol 3-phosphate [cytosol] + H+ [cytosol] + Phosphate [cytosol]. Sn-Glycerol 3-phosphate transport via ABC system (periplasm) (EC 3.6.3.20), encoded by (ugpC and ugpE and ugpA and ugpB) or (ugpE and ugpA and ugpB and RIdsm_RS03490).
- Glycolate [periplasm] + H+ [periplasm] <=> Glycolate [cytosol] + H+ [cytosol]. Glycolate transport via proton symport, reversible (periplasm), encoded by RIdsm_RS21575.
- Glycerol [cytosol] <=> Glycerol [periplasm]. Glycerol transport via channel (periplasm), spontaneous (no gene).
- ATP [cytosol] + H2O [cytosol] + Reduced glutathione [periplasm] => ADP [cytosol] + Reduced glutathione [cytosol] + H+ [cytosol] + Phosphate [cytosol]. Reduced glutathione via ABC system (periplasm), encoded by (RIdsm_RS05875 and RIdsm_RS06240 and RIdsm_RS11520 and nikC) or (RIdsm_RS06240 and RIdsm_RS11520 and RIdsm_RS03550 and nikC) or (RIdsm_RS06240 and RIdsm_RS11520 and WP_057820890.1 and nikC).
- H2O [periplasm] <=> H2O [cytosol]. H2O transport via diffusion (periplasm), spontaneous (no gene).
- Hydrogen sulfide [cytosol] => Hydrogen sulfide [periplasm]. H2s transport (periplasm), spontaneous (no gene).
- H+ [periplasm] + Hexanoate (n-C6:0) [periplasm] <=> H+ [cytosol] + Hexanoate (n-C6:0) [cytosol]. Hexanoate transport via proton symport, reversible (periplasm), encoded by RIdsm_RS00095.
- ATP [cytosol] + H2O [cytosol] + L-Histidine [periplasm] => ADP [cytosol] + H+ [cytosol] + L-Histidine [cytosol] + Phosphate [cytosol]. L-histidine transport via ABC system (periplasm) (EC 3.6.3.21), encoded by (RIdsm_RS24685 and RIdsm_RS24680 and RIdsm_RS24675 and RIdsm_RS24670) or (RIdsm_RS14175 and RIdsm_RS14170 and RIdsm_RS14145 and RIdsm_RS14140 and RIdsm_RS14155).
- L-Homoserine [cytosol] + H+ [periplasm] => H+ [cytosol] + L-Homoserine [periplasm]. L-homoserineserine efflux via proton symport, encoded by RIdsm_RS24560 or RIdsm_RS23135.
- H+ [periplasm] + Isocitrate [periplasm] <=> H+ [cytosol] + Isocitrate [cytosol]. ICITt kt, no gene assigned.
- H+ [periplasm] + L-Idonate [periplasm] <=> H+ [cytosol] + L-Idonate [cytosol]. L-idonate transport via proton symport, reversible (periplasm) (EC 3.6.3), no gene assigned.
- ATP [cytosol] + H2O [cytosol] + L-Isoleucine [periplasm] => ADP [cytosol] + H+ [cytosol] + L-Isoleucine [cytosol] + Phosphate [cytosol]. L-isoleucine transport via ABC system (periplasm), encoded by (RIdsm_RS24685 and RIdsm_RS24680 and RIdsm_RS24675 and RIdsm_RS24670) or (RIdsm_RS24390 and RIdsm_RS07915 and RIdsm_RS07900 and WP_057815117.1 and RIdsm_RS21320) or (RIdsm_RS24390 and RIdsm_RS07915 and WP_057815117.1 and RIdsm_RS21320 and RIdsm_RS10700) or (RIdsm_RS24390 and RIdsm_RS27295 and RIdsm_RS21330 and RIdsm_RS21320 and WP_082647295.1) or (RIdsm_RS07905 and RIdsm_RS06665 and RIdsm_RS27650 and RIdsm_RS21320 and RIdsm_RS21315).
- H+ [cytosol] + Indole [cytosol] => H+ [periplasm] + Indole [periplasm]. Indole transport via proton symport, irreversible (periplasm), encoded by WP_057815046.1 or RIdsm_RS03435 or (WP_057815046.1 and RIdsm_RS03430) or (RIdsm_RS02320 and RIdsm_RS03430) or (WP_057815046.1 and WP_057816952.1 and RIdsm_RS03430).
- ATP [cytosol] + H2O [cytosol] + KDO(2)-lipid IV(A) [cytosol] => ADP [cytosol] + H+ [cytosol] + Phosphate [cytosol] + KDO(2)-lipid IV(A) [periplasm]. KDO(2)-lipid IV A transport via ABC system (periplasm), encoded by RIdsm_RS05010.
- ATP [cytosol] + H2O [cytosol] + L-Leucine [periplasm] => ADP [cytosol] + H+ [cytosol] + L-Leucine [cytosol] + Phosphate [cytosol]. L-leucine transport via ABC system (periplasm), encoded by (RIdsm_RS24685 and RIdsm_RS24680 and RIdsm_RS24675 and RIdsm_RS24670) or (RIdsm_RS24390 and RIdsm_RS07900 and RIdsm_RS21320 and RIdsm_RS14155) or (RIdsm_RS24390 and RIdsm_RS10045 and RIdsm_RS07915 and RIdsm_RS07900 and RIdsm_RS21320) or (RIdsm_RS24390 and RIdsm_RS10045 and RIdsm_RS07915 and RIdsm_RS21320 and RIdsm_RS10700) or (RIdsm_RS24390 and RIdsm_RS07915 and RIdsm_RS07900 and WP_057815117.1 and RIdsm_RS21320) or (RIdsm_RS24390 and RIdsm_RS07915 and WP_057815117.1 and RIdsm_RS21320 and RIdsm_RS10700) or (RIdsm_RS24390 and RIdsm_RS27295 and RIdsm_RS21330 and RIdsm_RS21320 and WP_082647295.1) or (RIdsm_RS07905 and RIdsm_RS06665 and RIdsm_RS27650 and RIdsm_RS21320 and RIdsm_RS21315) or (RIdsm_RS14175 and RIdsm_RS14170 and RIdsm_RS14145 and RIdsm_RS14140 and RIdsm_RS14155).
- H+ [periplasm] + L-Lactate [periplasm] <=> H+ [cytosol] + L-Lactate [cytosol]. L-lactate reversible transport via proton symport (periplasm), encoded by RIdsm_RS21575.
- L-Lysine [cytosol] + H+ [periplasm] => H+ [cytosol] + L-Lysine [periplasm]. L-lysine transport out via proton antiport (cytoplasm to periplasm), encoded by RIdsm_RS02330 or RIdsm_RS17010.
- Methanol [periplasm] <=> Methanol [cytosol]. Methanol reversible transport via diffusion (periplasm), spontaneous (no gene).
- ATP [cytosol] + H2O [cytosol] + L-Methionine [periplasm] => ADP [cytosol] + H+ [cytosol] + L-Methionine [cytosol] + Phosphate [cytosol]. L-methionine transport via ABC system (periplasm), encoded by RIdsm_RS24685 and RIdsm_RS24680 and RIdsm_RS24675 and RIdsm_RS24670.
- ATP [cytosol] + H2O [cytosol] + Methanesulfonate [periplasm] => ADP [cytosol] + H+ [cytosol] + Methanesulfonate [cytosol] + Phosphate [cytosol]. Methanesulfonate transport via ABC system (periplasm), no gene assigned.
- Nicotinate [periplasm] => Nicotinate [cytosol]. Nicotinic acid uptake (periplasm), no gene assigned.
- H2O [cytosol] + NMN [periplasm] => H+ [cytosol] + Nicotinamide [cytosol] + Alpha-D-Ribose 5-phosphate [cytosol]. NMN transport via NMN glycohydrolase (periplasm) (EC 3.2.2.14), no gene assigned.
- Formate [cytosol] + Oxalate [periplasm] <=> Oxalate [cytosol] + Formate [periplasm]. Oxalate:Formate antiporter (periplasm), no gene assigned.
- ATP [cytosol] + H2O [cytosol] + 1,2-didodecanoyl-sn-glycerol 3-phosphate [cytosol] => ADP [cytosol] + H+ [cytosol] + Phosphate [cytosol] + 1,2-didodecanoyl-sn-glycerol 3-phosphate [periplasm]. Phosphatidate transport via ABC system (n-C12:0, periplasm), encoded by RIdsm_RS05010.
- ATP [cytosol] + H2O [cytosol] + 1,2-ditetradecanoyl-sn-glycerol 3-phosphate [cytosol] => ADP [cytosol] + H+ [cytosol] + Phosphate [cytosol] + 1,2-ditetradecanoyl-sn-glycerol 3-phosphate [periplasm]. Phosphatidate transport via ABC system (n-C14:0, periplasm), encoded by RIdsm_RS05010.
- ATP [cytosol] + H2O [cytosol] + 1,2-ditetradec-7-enoyl-sn-glycerol 3-phosphate [cytosol] => ADP [cytosol] + H+ [cytosol] + Phosphate [cytosol] + 1,2-ditetradec-7-enoyl-sn-glycerol 3-phosphate [periplasm]. Phosphatidate transport via ABC system (n-C14:1, periplasm), encoded by RIdsm_RS05010.
- ATP [cytosol] + H2O [cytosol] + 1,2-dihexadecanoyl-sn-glycerol 3-phosphate [cytosol] => ADP [cytosol] + H+ [cytosol] + Phosphate [cytosol] + 1,2-dihexadecanoyl-sn-glycerol 3-phosphate [periplasm]. Phosphatidate transport via ABC system (n-C16:0, periplasm), encoded by RIdsm_RS05010.
- ATP [cytosol] + H2O [cytosol] + 1,2-dihexadec-9-enoyl-sn-glycerol 3-phosphate [cytosol] => ADP [cytosol] + H+ [cytosol] + Phosphate [cytosol] + 1,2-dihexadec-9-enoyl-sn-glycerol 3-phosphate [periplasm]. Phosphatidate transport via ABC system (n-C16:1, periplasm), encoded by RIdsm_RS05010.
- ATP [cytosol] + H2O [cytosol] + 1,2-dioctadecanoyl-sn-glycerol 3-phosphate [cytosol] => ADP [cytosol] + H+ [cytosol] + Phosphate [cytosol] + 1,2-dioctadecanoyl-sn-glycerol 3-phosphate [periplasm]. Phosphatidate transport via ABC system (n-C18:0, periplasm), encoded by RIdsm_RS05010.
- ATP [cytosol] + H2O [cytosol] + 1,2-dioctadec-11-enoyl-sn-glycerol 3-phosphate [cytosol] => ADP [cytosol] + H+ [cytosol] + Phosphate [cytosol] + 1,2-dioctadec-11-enoyl-sn-glycerol 3-phosphate [periplasm]. Phosphatidate transport via ABC system (n-C18:1, periplasm), encoded by RIdsm_RS05010.
- ATP [cytosol] + H2O [cytosol] + Phosphatidylethanolamine (didodecanoyl, n-C12:0) [cytosol] => ADP [cytosol] + H+ [cytosol] + Phosphate [cytosol] + Phosphatidylethanolamine (didodecanoyl, n-C12:0) [periplasm]. Phosphatidylethanolamine transport via ABC system (n-C12:0, periplasm), encoded by RIdsm_RS17840 or RIdsm_RS05010.
- ATP [cytosol] + H2O [cytosol] + Phosphatidylethanolamine (ditetradecanoyl, n-C14:0) [cytosol] => ADP [cytosol] + H+ [cytosol] + Phosphate [cytosol] + Phosphatidylethanolamine (ditetradecanoyl, n-C14:0) [periplasm]. Phosphatidylethanolamine transport via ABC system (n-C14:0, periplasm), encoded by RIdsm_RS05010.
- ATP [cytosol] + H2O [cytosol] + Phosphatidylethanolamine (ditetradec-7-enoyl, n-C14:1) [cytosol] => ADP [cytosol] + H+ [cytosol] + Phosphate [cytosol] + Phosphatidylethanolamine (ditetradec-7-enoyl, n-C14:1) [periplasm]. Phosphatidylethanolamine transport via ABC system (n-C14:1, periplasm), encoded by RIdsm_RS05010.
- ATP [cytosol] + H2O [cytosol] + Phosphatidylethanolamine (dihexadecanoyl, n-C16:0) [cytosol] => ADP [cytosol] + H+ [cytosol] + Phosphate [cytosol] + Phosphatidylethanolamine (dihexadecanoyl, n-C16:0) [periplasm]. Phosphatidylethanolamine transport via ABC system (n-C16:0, periplasm), encoded by RIdsm_RS17840 or RIdsm_RS05010.
- ATP [cytosol] + H2O [cytosol] + Phosphatidylethanolamine (dihexadec-9enoyl, n-C16:1) [cytosol] => ADP [cytosol] + H+ [cytosol] + Phosphate [cytosol] + Phosphatidylethanolamine (dihexadec-9enoyl, n-C16:1) [periplasm]. Phosphatidylethanolamine transport via ABC system (n-C16:1, periplasm), encoded by RIdsm_RS17840 or RIdsm_RS05010.
- ATP [cytosol] + H2O [cytosol] + Phosphatidylethanolamine (dioctadecanoyl, n-C18:0) [cytosol] => ADP [cytosol] + H+ [cytosol] + Phosphate [cytosol] + Phosphatidylethanolamine (dioctadecanoyl, n-C18:0) [periplasm]. Phosphatidylethanolamine transport via ABC system (n-C18:0, periplasm), encoded by RIdsm_RS17840 or RIdsm_RS05010.
- ATP [cytosol] + H2O [cytosol] + Phosphatidylethanolamine (dioctadec-11-enoyl, n-C18:1) [cytosol] => ADP [cytosol] + H+ [cytosol] + Phosphate [cytosol] + Phosphatidylethanolamine (dioctadec-11-enoyl, n-C18:1) [periplasm]. Phosphatidylethanolamine transport via ABC system (n-C18:1, periplasm), encoded by RIdsm_RS17840 or RIdsm_RS05010.
- ATP [cytosol] + H2O [cytosol] + Phosphatidylglycerol (didodecanoyl, n-C12:0) [cytosol] => ADP [cytosol] + H+ [cytosol] + Phosphate [cytosol] + Phosphatidylglycerol (didodecanoyl, n-C12:0) [periplasm]. Phosphatidylglycerol transport via ABC system (n-C12:0, periplasm), encoded by RIdsm_RS05010.
- ATP [cytosol] + H2O [cytosol] + Phosphatidylglycerol (ditetradecanoyl, n-C14:0) [cytosol] => ADP [cytosol] + H+ [cytosol] + Phosphate [cytosol] + Phosphatidylglycerol (ditetradecanoyl, n-C14:0) [periplasm]. Phosphatidylglycerol transport via ABC system (n-C14:0, periplasm), encoded by RIdsm_RS05010.
- ATP [cytosol] + H2O [cytosol] + Phosphatidylglycerol (ditetradec-7-enoyl, n-C14:1) [cytosol] => ADP [cytosol] + H+ [cytosol] + Phosphate [cytosol] + Phosphatidylglycerol (ditetradec-7-enoyl, n-C14:1) [periplasm]. Phosphatidylglycerol transport via ABC system (n-C14:1, periplasm), encoded by RIdsm_RS05010.
- ATP [cytosol] + H2O [cytosol] + Phosphatidylglycerol (dihexadecanoyl, n-C16:0) [cytosol] => ADP [cytosol] + H+ [cytosol] + Phosphate [cytosol] + Phosphatidylglycerol (dihexadecanoyl, n-C16:0) [periplasm]. Phosphatidylglycerol transport via ABC system (n-C16:0, periplasm), encoded by RIdsm_RS05010.
- ATP [cytosol] + H2O [cytosol] + Phosphatidylglycerol (dihexadec-9-enoyl, n-C16:1) [cytosol] => ADP [cytosol] + H+ [cytosol] + Phosphate [cytosol] + Phosphatidylglycerol (dihexadec-9-enoyl, n-C16:1) [periplasm]. Phosphatidylglycerol transport via ABC system (n-C16:1, periplasm), encoded by RIdsm_RS05010.
- ATP [cytosol] + H2O [cytosol] + Phosphatidylglycerol (dioctadecanoyl, n-C18:0) [cytosol] => ADP [cytosol] + H+ [cytosol] + Phosphate [cytosol] + Phosphatidylglycerol (dioctadecanoyl, n-C18:0) [periplasm]. Phosphatidylglycerol transport via ABC system (n-C18:0, periplasm), encoded by RIdsm_RS05010.
- ATP [cytosol] + H2O [cytosol] + Phosphatidylglycerol (dioctadec-11-enoyl, n-C18:1) [cytosol] => ADP [cytosol] + H+ [cytosol] + Phosphate [cytosol] + Phosphatidylglycerol (dioctadec-11-enoyl, n-C18:1) [periplasm]. Phosphatidylglycerol transport via ABC system (n-C18:1, periplasm), encoded by RIdsm_RS05010.
- ATP [cytosol] + H2O [cytosol] + Phosphatidylglycerophosphate (didodecanoyl, n-C12:0) [cytosol] => ADP [cytosol] + H+ [cytosol] + Phosphate [cytosol] + Phosphatidylglycerophosphate (didodecanoyl, n-C12:0) [periplasm]. Phosphatidylglycerophosphate transport via ABC system (n-C12:0, periplasm), encoded by RIdsm_RS17840 or RIdsm_RS05010.
- ATP [cytosol] + H2O [cytosol] + Phosphatidylglycerophosphate (ditetradecanoyl, n-C14:0) [cytosol] => ADP [cytosol] + H+ [cytosol] + Phosphate [cytosol] + Phosphatidylglycerophosphate (ditetradecanoyl, n-C14:0) [periplasm]. Phosphatidylglycerophosphate transport via ABC system (n-C14:0, periplasm), encoded by RIdsm_RS05010.
- ATP [cytosol] + H2O [cytosol] + Phosphatidylglycerophosphate (ditetradec-7-enoyl, n-C14:1) [cytosol] => ADP [cytosol] + H+ [cytosol] + Phosphate [cytosol] + Phosphatidylglycerophosphate (ditetradec-7-enoyl, n-C14:1) [periplasm]. Phosphatidylglycerophosphate transport via ABC system (n-C14:1, periplasm), encoded by RIdsm_RS05010.
- ATP [cytosol] + H2O [cytosol] + Phosphatidylglycerophosphate (dihexadecanoyl, n-C16:0) [cytosol] => ADP [cytosol] + H+ [cytosol] + Phosphate [cytosol] + Phosphatidylglycerophosphate (dihexadecanoyl, n-C16:0) [periplasm]. Phosphatidylglycerophosphate transport via ABC system (n-C16:0, periplasm), encoded by RIdsm_RS17840 or RIdsm_RS05010.
- ATP [cytosol] + H2O [cytosol] + Phosphatidylglycerophosphate (dihexadec-9-enoyl, n-C16:1) [cytosol] => ADP [cytosol] + H+ [cytosol] + Phosphate [cytosol] + Phosphatidylglycerophosphate (dihexadec-9-enoyl, n-C16:1) [periplasm]. Phosphatidylglycerophosphate transport via ABC system (n-C16:1, periplasm), encoded by RIdsm_RS17840 or RIdsm_RS05010.
- ATP [cytosol] + H2O [cytosol] + Phosphatidylglycerophosphate (dioctadecanoyl, n-C18:0) [cytosol] => ADP [cytosol] + H+ [cytosol] + Phosphate [cytosol] + Phosphatidylglycerophosphate (dioctadecanoyl, n-C18:0) [periplasm]. Phosphatidylglycerophosphate transport via ABC system (n-C18:0, periplasm), encoded by RIdsm_RS17840 or RIdsm_RS05010.
- ATP [cytosol] + H2O [cytosol] + Phosphatidylglycerophosphate (dioctadec-11-enoyl, n-C18:1) [cytosol] => ADP [cytosol] + H+ [cytosol] + Phosphate [cytosol] + Phosphatidylglycerophosphate (dioctadec-11-enoyl, n-C18:1) [periplasm]. Phosphatidylglycerophosphate transport via ABC system (n-C18:1, periplasm), encoded by RIdsm_RS17840 or RIdsm_RS05010.
- 3 Sodium [periplasm] + Phosphate [periplasm] => 3 Sodium [cytosol] + Phosphate [cytosol]. Phosphate transport in via three Na+ symporter (periplasm), encoded by RIdsm_RS22760.
- Sodium [periplasm] + Propionate (n-C3:0) [periplasm] => Sodium [cytosol] + Propionate (n-C3:0) [cytosol]. Na+/Propionate symporter (periplasm), no gene assigned.
- H+ [periplasm] + 1-Propanol [periplasm] => H+ [cytosol] + 1-Propanol [cytosol]. Propanol transport in via proton symport (periplasm), no gene assigned.
- ATP [cytosol] + H2O [cytosol] + L-Proline [periplasm] => ADP [cytosol] + H+ [cytosol] + Phosphate [cytosol] + L-Proline [cytosol]. L-proline transport via ABC system (periplasm), encoded by (RIdsm_RS15485 and RIdsm_RS15475) or (RIdsm_RS21375 and RIdsm_RS05375 and RIdsm_RS05170) or (RIdsm_RS24685 and RIdsm_RS24680 and RIdsm_RS24675 and RIdsm_RS24670) or (RIdsm_RS14175 and RIdsm_RS14170 and RIdsm_RS14145 and RIdsm_RS14140 and RIdsm_RS14155).
- ATP [cytosol] + H2O [cytosol] + L-Prolinylglycine [periplasm] => ADP [cytosol] + H+ [cytosol] + Phosphate [cytosol] + L-Prolinylglycine [cytosol]. L-Prolinylglycine (Pro-Gly) transport via ABC system (periplasm), encoded by (RIdsm_RS10390 and RIdsm_RS06230 and RIdsm_RS03545 and WP_057821035.1 and nikC) or (RIdsm_RS10390 and RIdsm_RS06230 and RIdsm_RS03920 and WP_082647342.1 and nikC) or (RIdsm_RS06230 and RIdsm_RS03545 and RIdsm_RS03550 and WP_057821035.1 and nikC).
- ATP [cytosol] + H2O [cytosol] + Putrescine [periplasm] => ADP [cytosol] + H+ [cytosol] + Phosphate [cytosol] + Putrescine [cytosol]. Putrescine transport via ABC system (periplasm) (EC 3.6.3.31), encoded by RIdsm_RS25375 or (RIdsm_RS25445 and RIdsm_RS25440 and RIdsm_RS25435 and RIdsm_RS25430) or (RIdsm_RS25440 and RIdsm_RS25435 and RIdsm_RS25420 and WP_082647520.1) or (RIdsm_RS25440 and RIdsm_RS25435 and RIdsm_RS25430 and WP_082647520.1) or (RIdsm_RS25375 and RIdsm_RS25370 and RIdsm_RS25360 and WP_057813264.1) or (RIdsm_RS21875 and WP_057820353.1 and RIdsm_RS03230 and RIdsm_RS21870) or (WP_057820353.1 and RIdsm_RS03230 and WP_057820815.1 and RIdsm_RS21870).
- ATP [cytosol] + H2O [cytosol] + D-Ribose [periplasm] => ADP [cytosol] + H+ [cytosol] + Phosphate [cytosol] + D-Ribose [cytosol]. D-ribose transport via ABC system (periplasm) (EC 3.6.3.17), encoded by WP_082647338.1.
- ATP [cytosol] + H2O [cytosol] + Salmochelin-S4 [cytosol] => ADP [cytosol] + H+ [cytosol] + Phosphate [cytosol] + Salmochelin-S4 [periplasm]. Salmochelin S4 transport via ABC system periplasm, encoded by RIdsm_RS01960.
- ATP [cytosol] + H2O [cytosol] + Spermidine [periplasm] => ADP [cytosol] + H+ [cytosol] + Phosphate [cytosol] + Spermidine [cytosol]. Spermidine transport via ABC system (periplasm) (EC 3.6.3.31), encoded by (RIdsm_RS25375 and RIdsm_RS25370 and RIdsm_RS25360 and WP_057813264.1) or (RIdsm_RS21875 and WP_057820353.1 and RIdsm_RS03230 and RIdsm_RS21870) or (WP_057820353.1 and RIdsm_RS03230 and WP_057820815.1 and RIdsm_RS21870).
- D-tartrate [periplasm] <=> D-tartrate [cytosol]. D Tartrate facilitated transport periplasm, no gene assigned.
- ATP [cytosol] + H2O [cytosol] + Taurine [periplasm] => ADP [cytosol] + H+ [cytosol] + Phosphate [cytosol] + Taurine [cytosol]. Taurine transport via ABC system (periplasm) (EC 3.6.3.36), no gene assigned.
- ATP [cytosol] + H2O [cytosol] + Thiamin [periplasm] => ADP [cytosol] + H+ [cytosol] + Phosphate [cytosol] + Thiamin [cytosol]. Thiamine transport via ABC system (periplasm), encoded by thiB and RIdsm_RS00195 and RIdsm_RS00190.
- Phosphoenolpyruvate [cytosol] + Trehalose [periplasm] => Pyruvate [cytosol] + Alpha,alpha'-Trehalose 6-phosphate [cytosol]. Trehalose transport via PEP:Pyr PTS (periplasm) (EC 2.7.1.69), no gene assigned.
- H+ [periplasm] + 4-Hydroxybenzoate [periplasm] <=> 4-Hydroxybenzoate [cytosol] + H+ [cytosol]. UHBZ1t LPAREN pp RPAREN, no gene assigned.
- ATP [cytosol] + H2O [cytosol] + L-Valine [periplasm] => ADP [cytosol] + H+ [cytosol] + Phosphate [cytosol] + L-Valine [cytosol]. L-valine transport via ABC system (periplasm), encoded by (RIdsm_RS24685 and RIdsm_RS24680 and RIdsm_RS24675 and RIdsm_RS24670) or (RIdsm_RS24390 and RIdsm_RS07915 and RIdsm_RS07900 and WP_057815117.1 and RIdsm_RS21320) or (RIdsm_RS24390 and RIdsm_RS07915 and WP_057815117.1 and RIdsm_RS21320 and RIdsm_RS10700) or (RIdsm_RS24390 and RIdsm_RS27295 and RIdsm_RS21330 and RIdsm_RS21320 and WP_082647295.1) or (RIdsm_RS07905 and RIdsm_RS06665 and RIdsm_RS27650 and RIdsm_RS21320 and RIdsm_RS21315).
- H+ [periplasm] + Vanillin [periplasm] <=> H+ [cytosol] + Vanillin [cytosol]. Vanillinproton symport transport, no gene assigned.
- ATP [cytosol] + H2O [cytosol] + L-Arginine [periplasm] => ADP [cytosol] + L-Arginine [cytosol] + H+ [cytosol] + Phosphate [cytosol]. L-arginine transport via ABC system (periplasm) (EC 3.6.3.21), encoded by RIdsm_RS24685 and RIdsm_RS24680 and RIdsm_RS24675 and RIdsm_RS24670.
- L-Arginine [cytosol] + H+ [periplasm] => H+ [cytosol] + L-Arginine [periplasm]. L-arginine transport out via proton antiport (cytoplasm to periplasm), encoded by RIdsm_RS17010.
- H+ [periplasm] + Arsenate [periplasm] <=> Arsenate [cytosol] + H+ [cytosol]. Arsenate reversible transport via symport (periplasm), no gene assigned.
- Arsenate [cytosol] + Sodium [periplasm] => Sodium [cytosol] + Arsenate [periplasm]. Arsenate transporter via sodium antiport (periplasm), encoded by arsB.
- H+ [periplasm] + D Arabinose [periplasm] => H+ [cytosol] + D Arabinose [cytosol]. D-arabinose transport via proton symport (periplasm), encoded by RIdsm_RS19005.
- H+ [periplasm] + D Arabinose [cytosol] => H+ [cytosol] + D Arabinose [periplasm]. D-arabinose transport via proton antiport (periplasm), encoded by RIdsm_RS13725.
- H+ [periplasm] + Melibiose [periplasm] => H+ [cytosol] + Melibiose [cytosol]. Melibiose transport in via symport (periplasm), encoded by RIdsm_RS07155.
- Melibiose [cytosol] + H+ [periplasm] => H+ [cytosol] + Melibiose [periplasm]. Melibiose transport in via antiport (periplasm), no gene assigned.
- ATP [cytosol] + H2O [cytosol] + L-Threonine [periplasm] => ADP [cytosol] + H+ [cytosol] + Phosphate [cytosol] + L-Threonine [cytosol]. L-threonine transport via ABC system (periplasm), encoded by (RIdsm_RS24390 and RIdsm_RS07915 and RIdsm_RS07900 and WP_057815117.1 and RIdsm_RS21320) or (RIdsm_RS24390 and RIdsm_RS07915 and WP_057815117.1 and RIdsm_RS21320 and RIdsm_RS10700) or (RIdsm_RS24390 and RIdsm_RS27295 and RIdsm_RS21330 and RIdsm_RS21320 and WP_082647295.1).
- L-Threonine [cytosol] + H+ [periplasm] => H+ [cytosol] + L-Threonine [periplasm]. L-threonine efflux transport via proton antiport (periplasm), encoded by RIdsm_RS12315.